One subsystem of EMBL GEMs Actinoplanes globisporus DSM 43857, a genome-scale metabolic model of Actinoplanes globisporus DSM 43857: 10 reactions and 2 genes.
The model file names no subsystems; reactions are grouped by the subsystem or pathway that their identifiers have in BiGG, VMH, KEGG or MetaCyc, so a group may be only a fragment of its pathway.

1. Ketogluconate transport via diffusion  extracellular to periplasm
   2-Dehydro-D-gluconate [extracellular space] ⇌ 2-Dehydro-D-gluconate [periplasm]

2. 4-hydroxybenzaldehyde transport via diffusion (extracellular to periplasm)
   4-Hydroxybenzaldehyde [extracellular space] ⇌ 4-Hydroxybenzaldehyde [periplasm]

3. Adenosine transport via diffusion (extracellular to periplasm)
   Adenosine [extracellular space] ⇌ Adenosine [periplasm]

4. Arsenate transporter (extracellular to periplasm)
   Arsenate [extracellular space] ⇌ Arsenate [periplasm]

5. Catechol transport via diffusion  extracellular to periplasm
   Catechol [extracellular space] ⇌ Catechol [periplasm]

6. Deoxyadenosine transport via diffusion (extracellular to periplasm)
   Deoxyadenosine [extracellular space] ⇌ Deoxyadenosine [periplasm]

7. Deoxycytidine transport via diffusion (extracellular to periplasm)
   Deoxycytidine [extracellular space] ⇌ Deoxycytidine [periplasm]

8. 4-hydroxyphenylacetate transport via diffusion (extracellular to periplasm)
   4-Hydroxyphenylacetate [extracellular space] ⇌ 4-Hydroxyphenylacetate [periplasm]
   Genes: WP_020513149.1 or WP_020514951.1

9. Uridine transport via diffusion (extracellular to periplasm)
   Uridine [extracellular space] ⇌ Uridine [periplasm]

10. Vanillin transport via diffusion  extracellular to periplasm
   Vanillin [extracellular space] ⇌ Vanillin [periplasm]

Subsystem: Transport, Outer Membrane